Carbohydrate-active enzymes of one genome, by CAZy family (locus or protein name [GenBank protein]).
Glycoside Hydrolases (GH) in 92 proteins; GlycosylTransferases (GT) in 39 proteins; Polysaccharide Lyases (PL) in 9 proteins; Carbohydrate Esterases (CE) in 12 proteins; Carbohydrate-Binding Modules (CBM) in 15 proteins

GH1 (1): U0038_08480 [WQD35780.1]
GH2 (4): U0038_21425 [WQD34066.1]; U0038_02600 [WQD34638.1]; U0038_00465 [WQD34224.1]; U0038_10815 [WQD36240.1]
GH3 (4): U0038_03265 [WQD34767.1]; U0038_20900 [WQD33967.1]; U0038_15125 (BglX) [WQD32849.1]; U0038_11600 [WQD32154.1]
GH9+CEnc (1): U0038_20735 [WQD33934.1]
GH15 (1): U0038_14180 [WQD32660.1]
GH18 (4): U0038_20760 [WQD33939.1]; U0038_19330 [WQD33663.1]; U0038_12700 [WQD32368.1]; U0038_14840 [WQD32792.1]
GH20 (9): U0038_19785 [WQD33754.1]; U0038_09020 [WQD35886.1]; U0038_01905 [WQD34506.1]; U0038_05960 [WQD35291.1]; U0038_14705 [WQD32765.1]; U0038_09025 [WQD35887.1]; U0038_06275 [WQD35353.1]; U0038_04590 [WQD35028.1]; U0038_08365 [WQD35757.1]
GH23 (1): U0038_04780 [WQD35060.1]
GH23+CBM50+CBM50 (1): U0038_17060 [WQD33228.1]
GH25 (1): U0038_08345 [WQD35753.1]
GH27 (1): U0038_12030 [WQD32238.1]
GH28 (3): U0038_19500 [WQD33697.1]; U0038_18270 [WQD33461.1]; U0038_19495 [WQD33696.1]
GH28+CBM13 (1): U0038_03100 [WQD34735.1]
GH29 (9): U0038_03130 [WQD34741.1]; U0038_21555 [WQD34091.1]; U0038_03270 [WQD34768.1]; U0038_11205 [WQD32075.1]; U0038_08370 [WQD35758.1]; U0038_03255 [WQD34765.1]; U0038_19975 [WQD33786.1]; U0038_07915 (fragment) [WQD36256.1]; U0038_10120 [WQD36102.1]
GH30 (2): U0038_12280 [WQD32285.1]; U0038_07450 [WQD35580.1]
GH31 (1): U0038_08020 [WQD35691.1]
GH33 (2): U0038_03260 [WQD34766.1]; U0038_06010 [WQD35300.1]
GH35 (1): U0038_02785 [WQD34675.1]
GH43 (2): U0038_03125 [WQD34740.1]; U0038_02915 [WQD34701.1]
GH43+CBM6 (1): U0038_03120 [WQD34739.1]
GH43+CBM91 (2): U0038_18260 [WQD33459.1]; U0038_10730 [WQD36223.1]
GH73 (1): U0038_21715 [WQD34121.1]
GH73+CBM50 (1): U0038_21710 [WQD34120.1]
GH78 (1): U0038_14450 [WQD32714.1]
GH88 (4): U0038_20155 [WQD33820.1]; U0038_02360 [WQD34595.1]; U0038_02370 [WQD34597.1]; U0038_05570 [WQD35214.1]
GH92 (7): U0038_08500 [WQD35784.1]; U0038_01340 [WQD34396.1]; U0038_01330 [WQD34394.1]; U0038_03350 [WQD34784.1]; U0038_08905 [WQD35863.1]; U0038_10795 [WQD36236.1]; U0038_10335 [WQD36144.1]
GH95 (4): U0038_19970 [WQD33785.1]; U0038_02365 [WQD34596.1]; U0038_11590 [WQD32152.1]; U0038_03210 [WQD34756.1]
GH105 (3): U0038_19470 [WQD33691.1]; U0038_19405 [WQD33678.1]; U0038_18275 [WQD33462.1]
GH106 (1): U0038_19465 [WQD33690.1]
GH109 (3): U0038_02750 [WQD34668.1]; U0038_11585 [WQD32151.1]; U0038_10000 [WQD36078.1]
GH117 (2): U0038_19505 [WQD33698.1]; U0038_13215 [WQD32471.1]
GH123 (1): U0038_20580 [WQD33905.1]
GH125 (1): U0038_07240 [WQD35538.1]
GH130 (2): U0038_00835 [WQD34298.1]; U0038_00600 [WQD34251.1]
GH144 (2): U0038_15120 [WQD32848.1]; U0038_07380 [WQD35566.1]
GH154 (1): U0038_02355 [WQD34594.1]
GH171 (2): U0038_20745 [WQD33936.1]; U0038_09700 [WQD36019.1]
GH177 (2): U0038_14530 [WQD32730.1]; U0038_14950 [WQD32814.1]
GHnc (1): U0038_14850 [WQD32794.1]
GT1 (1): U0038_14045 [WQD32636.1]
GT2 (11): U0038_18930 [WQD33586.1]; U0038_02570 [WQD34632.1]; U0038_20975 [WQD33982.1]; U0038_20985 [WQD33984.1]; U0038_18945 [WQD33589.1]; U0038_07970 [WQD35681.1]; U0038_07615 [WQD35613.1]; U0038_18925 [WQD33585.1]; U0038_07975 [WQD35682.1]; U0038_01205 [WQD34369.1]; U0038_09785 [WQD36036.1]
GT4 (10): U0038_18940 [WQD33588.1]; U0038_01225 [WQD34373.1]; U0038_18365 (BshA) [WQD33480.1]; U0038_04075 [WQD34925.1]; U0038_01220 [WQD34372.1]; U0038_19035 [WQD33607.1]; U0038_18920 [WQD33584.1]; U0038_04085 [WQD34927.1]; U0038_01235 [WQD34375.1]; U0038_00845 [WQD34300.1]
GT5 (2): U0038_08030 [WQD35693.1]; U0038_19340 (fragment) [WQD33665.1]
GT19 (1): U0038_09975 (LpxB) [WQD36073.1]
GT20 (1): U0038_14185 [WQD32661.1]
GT28 (1): U0038_04195 (MurG) [WQD34949.1]
GT30 (1): U0038_01510 [WQD34429.1]
GT51 (4): U0038_19285 [WQD33654.1]; U0038_14325 [WQD32689.1]; U0038_03520 (MtgA) [WQD34817.1]; U0038_20415 [WQD33872.1]
GT119 (2): U0038_15570 (RodA) [WQD32937.1]; U0038_04190 [WQD34948.1]
GT121 (1): U0038_20505 [WQD33890.1]
GTnc (4): U0038_03600 [WQD34832.1]; U0038_00470 [WQD34225.1]; U0038_18935 [WQD33587.1]; U0038_18915 [WQD33583.1]
PL1 (1): U0038_20185 [WQD33826.1]
PL8 (2): U0038_13245 [WQD32477.1]; U0038_05550 [WQD35210.1]
PL10 (1): U0038_18280 (PelA) [WQD33463.1]
PL11 (1): U0038_19480 [WQD33693.1]
PL21 (1): U0038_13545 [WQD32536.1]
PL27 (2): U0038_06260 [WQD35350.1]; U0038_08445 [WQD35773.1]
PLnc (1): U0038_14620 [WQD32748.1]
CE4 (1): U0038_12425 [WQD32313.1]
CE8 (2): U0038_18265 [WQD33460.1]; U0038_18255 [WQD33458.1]
CE9 (3): U0038_02765 (NagA) [WQD34671.1]; U0038_09010 (NagA) [WQD35884.1]; U0038_20825 (NagA) [WQD33952.1]
CE11 (1): U0038_01990 [WQD34523.1]
CE12 (2): U0038_18320 [WQD33471.1]; U0038_19475 [WQD33692.1]
CE14 (1): U0038_11390 (Bshb1) [WQD32112.1]
CE20 (1): U0038_19410 [WQD33679.1]
CBM13 (3): U0038_12825 [WQD32393.1]; U0038_16135 [WQD33049.1]; U0038_10610 [WQD36199.1]
CBM32 (1): U0038_01620 [WQD34451.1]
CBM48 (1): U0038_13325 [WQD32493.1]
CBM48+GH13 (1): U0038_08025 (GlgB) [WQD35692.1]
CBM50+CBM50 (1): U0038_07035 [WQD35497.1]
CBM96 (1): U0038_09050 [WQD35892.1]
CBMnc (1): U0038_16925 [WQD33201.1]

Together, these records describe Sphingobacterium spiritivorum HAMBI_1896.